Unwinding of DNA

Organism: Mus musculus
Source: Reactome R-MMU-176974

Inferred computationally, by protein orthology, from the curated human pathway; names of forms and residue numbers follow that pathway's proteins.

Evidence (PubMed): 15707891, 10834843

Parent pathway: DNA strand elongation

Steps:

Reaction 1: Formation of GINS complex
Inputs: GINS3 + GINS2 + GINS4 + GINS1
Outputs: GINS complex
Compartment: nucleoplasm
Where:
  GINS complex = complex of GINS3, GINS2, GINS4, GINS1
Evidence (PubMed): 17417653

Genes (4): Gins1, Gins2, Gins3, Gins4